Organism: [Eubacterium] cellulosolvens 6. Proteins placed by automatic annotation (unreviewed entries).

Sub-pathway: isopentenyl diphosphate from 1-deoxy-D-xylulose 5-phosphate
Step 1 of 6: 1-deoxy-D-xylulose-5-phosphate reductoisomerase (EC 1.1.1.267). Genes: dxr (EubceDRAFT1_0407, I5AR37)
  2-C-methyl-D-erythritol 4-phosphate + NADP(+) = 1-deoxy-D-xylulose 5-phosphate + NADPH + H(+) [RHEA:13717]
Step 2 of 6: 2-C-methyl-D-erythritol 4-phosphate cytidylyltransferase (EC 2.7.7.60). Genes: ispD (EubceDRAFT1_1046, I5ASU1)
  2-C-methyl-D-erythritol 4-phosphate + CTP + H(+) = 4-CDP-2-C-methyl-D-erythritol + diphosphate [RHEA:13429]
Step 3 of 6: 4-(cytidine 5'-diphospho)-2-C-methyl-D-erythritol kinase (EC 2.7.1.148). Genes: ispE (EubceDRAFT1_1984, I5AVD4)
  4-CDP-2-C-methyl-D-erythritol + ATP = 4-CDP-2-C-methyl-D-erythritol 2-phosphate + ADP + H(+) [RHEA:18437]
Step 4 of 6: 2-C-methyl-D-erythritol 2,4-cyclodiphosphate synthase (EC 4.6.1.12). Genes: ispF (EubceDRAFT1_0993, I5ASP5)
  4-CDP-2-C-methyl-D-erythritol 2-phosphate = 2-C-methyl-D-erythritol 2,4-cyclic diphosphate + CMP [RHEA:23864]
Step 5 of 6: (E)-4-hydroxy-3-methylbut-2-enyl-diphosphate synthase (flavodoxin) (EC 1.17.7.3). Genes: ispG (EubceDRAFT1_1061, I5ASV6)
  (2E)-4-hydroxy-3-methylbut-2-enyl diphosphate + oxidized [flavodoxin] + H2O + 2 H(+) = 2-C-methyl-D-erythritol 2,4-cyclic diphosphate + reduced [flavodoxin] [RHEA:43604]
Step 6 of 6: 4-hydroxy-3-methylbut-2-enyl diphosphate reductase (EC 1.17.7.4). Genes: ispH (EubceDRAFT1_0197, I5AQI4)
  isopentenyl diphosphate + 2 oxidized [2Fe-2S]-[ferredoxin] + H2O = (2E)-4-hydroxy-3-methylbut-2-enyl diphosphate + 2 reduced [2Fe-2S]-[ferredoxin] + 2 H(+) [RHEA:24488]
  dimethylallyl diphosphate + 2 oxidized [2Fe-2S]-[ferredoxin] + H2O = (2E)-4-hydroxy-3-methylbut-2-enyl diphosphate + 2 reduced [2Fe-2S]-[ferredoxin] + 2 H(+) [RHEA:24825]

Pathway: isopentenyl diphosphate biosynthesis via DXP pathway (isoprenoid biosynthesis) in [Eubacterium] cellulosolvens 6.
